Organism: Oryza sativa Japonica Group
Source: MapMan bin assignment (MapMan store resource 541)

Genes assigned to this bin (2):
- LOC107276543 (protein ROOT INITIATION DEFECTIVE 3)
- LOC4342993 (protein ROOT INITIATION DEFECTIVE 3)

MapMan bin: Protein biosynthesis > ribosome biogenesis > large ribosomal subunit (LSU) > LSU processome > pre-60S ribosomal subunit nuclear assembly > assembly factor (RID3)
Identifier: 17.1.2.2.1.13
Parent bin: Protein biosynthesis > ribosome biogenesis > large ribosomal subunit (LSU) > LSU processome > pre-60S ribosomal subunit nuclear assembly
